Nostoc_muscorum_FACHB-395_SEED_model (elenagasl/regolith-fertilization-models): Carbon fixation in photosynthetic organisms
Organism: Desmonostoc muscorum
6 reactions and 10 genes.
The model file names no subsystems; reactions are grouped by the subsystem or pathway that their identifiers have in BiGG, VMH, KEGG or MetaCyc, so a group may be only a fragment of its pathway.

- ATP + D-Ribulose5-phosphate <=> ADP + H+ + D-Ribulose 1,5-bisphosphate in the cytosol_0. ATP:D-ribulose-5-phosphate 1-phosphotransferase (EC 2.7.1.19), encoded by fig|2692907.3.peg.126 or fig|2692907.3.peg.7988.
- H2O + CO2 + D-Ribulose 1,5-bisphosphate <=> 2 H+ + 2 3-Phosphoglycerate in the cytosol_0. 3 phospho D glycerate carboxy lyase dimerizing D ribulose 1 5 bisphosphate forming (EC 4.1.1.39), encoded by fig|2692907.3.peg.7782 or fig|2692907.3.peg.7784.
- Sedoheptulose 1,7-bisphosphate <=> Glycerone-phosphate + D-Erythrose4-phosphate in the cytosol_0. Sedoheptulose 1,7-bisphosphate D-glyceraldehyde-3-phosphate-lyase (EC 4.1.2.-, 4.1.2.13), encoded by fig|2692907.3.peg.2155 or fig|2692907.3.peg.399.
- D-fructose-6-phosphate + Glyceraldehyde3-phosphate <=> D-Xylulose5-phosphate + D-Erythrose4-phosphate in the cytosol_0. D Fructose 6 phosphate D glyceraldehyde 3 phosphate glycolaldehyde transferase (EC 2.2.1.1), encoded by fig|2692907.3.peg.1736 or fig|2692907.3.peg.4863.
- H2O + Sedoheptulose 1,7-bisphosphate => Phosphate + Sedoheptulose7-phosphate in the cytosol_0. Sedoheptulose 1,7-bisphosphate 1-phosphohydrolase (EC 3.1.3.11, 3.1.3.37), encoded by fig|2692907.3.peg.9055.
- Phosphate + D-fructose-6-phosphate => H2O + Acetylphosphate + D-Erythrose4-phosphate in the cytosol_0. D fructose 6 phosphate D erythrose 4 phosphate lyase adding phosphate acetyl phosphate forming (EC 4.1.2.22), encoded by fig|2692907.3.peg.4542.

Genes: fig|2692907.3.peg.126, fig|2692907.3.peg.7988, fig|2692907.3.peg.2155, fig|2692907.3.peg.399, fig|2692907.3.peg.9055, fig|2692907.3.peg.7782, fig|2692907.3.peg.7784, fig|2692907.3.peg.4542, fig|2692907.3.peg.1736, fig|2692907.3.peg.4863